Organism: Pukyongiella litopenaei. Proteins placed by automatic annotation (unreviewed entries).

Sub-pathway: 7,8-dihydroneopterin triphosphate from GTP
Step 1 of 1: GTP cyclohydrolase I (EC 3.5.4.16). Genes: folE2 (C6Y53_04005, A0A2S0MMG0)
  GTP + H2O = 7,8-dihydroneopterin 3'-triphosphate + formate + H(+) [RHEA:17473]

Pathway: 7,8-dihydroneopterin triphosphate biosynthesis (cofactor biosynthesis) in Pukyongiella litopenaei.
